Organism: Brassica oleracea var. capitata
Source: Boleracea_capitataCyc enzyme list, placed on PMN pathways by enzyme name (computationally predicted pathway/genome database)

Reaction steps:
1. hν [cytosol] + 2 plastoquinone + 4 H+ [out] + 2 H2O [in] => 2 plastoquinol + 4 H+ [in] + dioxygen [in] (EC 1.10.3.9)
   enzyme: photosystem II, encoded by Bol006686, Bol033405, Bol033244, Bol006697, Bol028298, Bol033356, Bol040317, Bol044291, Bol006685, Bol027852, Bol035637, Bol035636, Bol019273, Bol043571, Bol036862, Bol036868, Bol041082, Bol036863, Bol010475, Bol027175, Bol026114, Bol038968, Bol038970, Bol038969, Bol027629, Bol027583, Bol045210, Bol014027, Bol028406, Bol014028
2. a plastoquinol + 2 oxidized plastocyanin [in] + 2 H+ [out] => a plastoquinone + 4 H+ [in] + 2 reduced plastocyanin [in] (EC 7.1.1.6)
   enzyme: plastoquinol-plastocyanin reductase, encoded by Bol030614, Bol006123, Bol036864
3. hν [cytosol] + a reduced plastocyanin [in] + an oxidized ferredoxin [iron-sulfur] cluster [out] => an oxidized plastocyanin [in] + a reduced ferredoxin [iron-sulfur] cluster [out] (EC 1.97.1.12)
   enzyme: photosystem I, encoded by Bol021119, Bol006547, Bol038687, Bol040309, Bol037244, Bol038685, Bol033496, Bol004899, Bol021806, Bol038686, Bol035226, Bol016111, Bol006085, Bol022547, Bol041208, Bol011216, Bol039013, Bol013327, Bol034759, Bol019637
4. NADP+ [out] + H+ [out] + 2 reduced ferredoxin [iron-sulfur] cluster [out] <=> 2 oxidized ferredoxin [iron-sulfur] cluster [out] + NADPH [out] (EC 1.18.1.2)
   enzyme: ferredoxin-NADP+ reductase, encoded by Bol023600, Bol032619, Bol019293, Bol022569

Genes (57): Bol006686, Bol033405, Bol033244, Bol006697, Bol028298, Bol033356, Bol040317, Bol044291, Bol006685, Bol027852, Bol035637, Bol035636, Bol019273, Bol043571, Bol036862, Bol036868, Bol041082, Bol036863, Bol010475, Bol027175, Bol026114, Bol038968, Bol038970, Bol038969, Bol027629, Bol027583, Bol045210, Bol014027, Bol028406, Bol014028, Bol030614, Bol006123, Bol036864, Bol021119, Bol006547, Bol038687, Bol040309, Bol037244, Bol038685, Bol033496, Bol004899, Bol021806, Bol038686, Bol035226, Bol016111, Bol006085, Bol022547, Bol041208, Bol011216, Bol039013, Bol013327, Bol034759, Bol019637, Bol023600, Bol032619, Bol019293, Bol022569

The pathway described above is: photosynthesis light reactions

Identifier: PWY-101
Pathway class: Electron Transfer Chains; Photosynthesis
Part of: oxygenic photosynthesis
Expected taxonomic range: Cyanobacteriota; Dictyochophyceae; Glaucocystophyceae; Chlorarachniophyceae; Raphidophyceae; Eustigmatophyceae; Dinophyceae; Chromerida; Bacillariophyta; Cryptophyta; Haptophyceae; Xanthophyceae; Chlorophyta; Euglenozoa; Rhodophyta; Phaeophyceae; Chrysophyceae; Bacteria; Viridiplantae
Evidence in the reference record: experimental

Summary (from the reference record of this pathway):
Photosynthesis is composed of two processes, the light reactions and the dark reactions. The light reactions take place in the two photosystems - photosystem I and photosystem II, where light energy is harvested and is used to power the transfer of electrons from water, via a series of electron donors and acceptors, to the final acceptor NADP+, which is reduced to NADPH. The NADPH generated by the light reactions is used for sugar synthesis in the dark reactions. The light reactions also generate a proton motive force across the thylakoid membrane, and the proton gradient is used to synthesize ATP. There are two general chemical reactions involved in the light reactions: water oxidation in photosystem II, and NADP reduction in photosystem I. Both of the photosystems are large multiprotein complexes contained within the thylakoid membranes of all types of plants, algae and cyanobacteria, and both photosystems capture the light by means of large antennae systems, consisting of chlorophylls and carotenoids. Photosystem II (PSII) utilizes solar energy for splitting water molecules, and transfers the electrons obtained from the water molecule via an electron transfer chain that ends with a plastoquinone. The excitation of the photosystem II reaction center (RC) via light absorption by chlorophylls in the antenna drives the transfer of a very high potential electron from the cluster of four chlorophylls bound to the D1- and D2-proteins (known as P680) to a pheophytin acceptor, resulting in a P680* radical. The radical transfers the electron to a firmly bound a plastoquinone (PQ) called QA, which transfers it to a second, not firmly bound PQ, called QB. When QB is fully reduced and protonated to PLASTOQUINOL-1 (PQH2) form, it diffuses from the QB-binding site into the lipid matrix of the membrane (for more information see photosystem II). The path between the two photosystems is not direct. The QB plastoquinone first transfers the electrons to a third complex, the plastoquinol--plastocyanin reductase (better known as the cytochrome b6f complex monomer), where the electrons are transferred to the protein plastocyanin. Finally plastocyanin travels to photosystem I, and delivers the electrons to one of its components, P700, which is located on the inside of the thylakoids (the lumen). photosystem I (PS I) catalyzes the light driven electron transfer from plastocyanin to a ferredoxin, which is on the stromal side of the membrane. As in photosystem II, photosystem I performs both light capturing and electron transfer. The light capturing is performed by the large antenna system that consists of 90 antenna chlorophylls and 22 carotenoids. The electron transport chain consists of six chlorophylls, two phylloquinones and three [4Fe-4S] iron-sulfur clusters. The electron transfer chain of PS I starts with P700, a heterodimer of a chlorophyll a and a chlorophyll a' (the C13 epimer of chlorophyll a). As in photosystem II, a high energy electron is removed from P700 after excitation by light, and that electron is transferred through the system. The role of the electron delivered from photosystem II by plastocyanin is to re-reduce P700. From P700 the electron is transferred stepwise to A (a chlorophyll a molecule), A0 (another chlorophyll a molecule), A1 (a phylloquinone molecule) and then through three 4Fe4S clusters, named FX, FA and FB. From the terminal 4Fe4S cluster, FB, the electron is transferred to the 2Fe2S cluster of a ferredoxin, which leaves photosystem I and transfers the electron to the ferredoxin-NADP oxidoreductase (EC 1.18.1.2), where NADP+ is finally reduced to NADPH. Under conditions of iron limitation, a flavodoxin may replace the ferredoxin [PMID 15977059]. Cyanobacterial PS I can exist in both trimeric and monomeric forms. The trimeric form has been shown to be the prominent oligomeric state at low light intensity. The monomeric unit of PSI from Synechococcus elongatus consists of 12 protein subunits, to which 127 cofactors are non-covalently bound. Some components of photosystem I and photosystem II in plants are different from those in photosynthetic microbes.
